Peptidoglycan biosynthesis in Streptomyces toyocaensis

Class: Cell wall biogenesis. Proteins placed by automatic annotation (unreviewed entries).

Member: D-alanine--D-alanine ligase (EC 6.3.2.4). Genes: vanB (BU52_01150, O33806), ddl (BU52_14005, A0A081XSK2)
  2 D-alanine + ATP = D-alanyl-D-alanine + ADP + phosphate + H(+) [RHEA:11224]
Member: UDP-N-acetylmuramate dehydrogenase (EC 1.3.1.98). Genes: murB (BU52_06475, A0A081XWZ7)
  UDP-N-acetyl-alpha-D-muramate + NADP(+) = UDP-N-acetyl-3-O-(1-carboxyvinyl)-alpha-D-glucosamine + NADPH + H(+) [RHEA:12248]
Member: UDP-N-acetylmuramoyl-L-alanine--D-glutamate ligase (EC 6.3.2.9). Genes: murD (BU52_23730, A0A081XM63)
  UDP-N-acetyl-alpha-D-muramoyl-L-alanine + D-glutamate + ATP = UDP-N-acetyl-alpha-D-muramoyl-L-alanyl-D-glutamate + ADP + phosphate + H(+) [RHEA:16429]
Member: UDP-N-acetylglucosamine 1-carboxyvinyltransferase (EC 2.5.1.7). Genes: murA (BU52_11410, A0A081XUG5)
  phosphoenolpyruvate + UDP-N-acetyl-alpha-D-glucosamine = UDP-N-acetyl-3-O-(1-carboxyvinyl)-alpha-D-glucosamine + phosphate [RHEA:18681]
Member: UDP-N-acetylmuramate--L-alanine ligase (EC 6.3.2.8). Genes: murC (BU52_00090, A0A081XY57)
  UDP-N-acetyl-alpha-D-muramate + L-alanine + ATP = UDP-N-acetyl-alpha-D-muramoyl-L-alanine + ADP + phosphate + H(+) [RHEA:23372]
Member: UDP-N-acetylmuramoyl-L-alanyl-D-glutamate--2,6-diaminopimelate ligase (EC 6.3.2.13). Genes: murE (BU52_23715, A0A081XM60)
  UDP-N-acetyl-alpha-D-muramoyl-L-alanyl-D-glutamate + meso-2,6-diaminopimelate + ATP = UDP-N-acetyl-alpha-D-muramoyl-L-alanyl-gamma-D-glutamyl-meso-2,6-diaminopimelate + ADP + phosphate + H(+) [RHEA:23676]
Member: UDP-N-acetylmuramoyl-tripeptide--D-alanyl-D-alanine ligase (EC 6.3.2.10). Genes: murF (BU52_23720, A0A081XM61), murF (BU52_01160, A0A081XYR6)
  D-alanyl-D-alanine + UDP-N-acetyl-alpha-D-muramoyl-L-alanyl-gamma-D-glutamyl-meso-2,6-diaminopimelate + ATP = UDP-N-acetyl-alpha-D-muramoyl-L-alanyl-gamma-D-glutamyl-meso-2,6-diaminopimeloyl-D-alanyl-D-alanine + ADP + phosphate + H(+) [RHEA:28374]
Member: phospho-N-acetylmuramoyl-pentapeptide-transferase (EC 2.7.8.13). Genes: mraY (BU52_23725, A0A081XM62)
  UDP-N-acetyl-alpha-D-muramoyl-L-alanyl-gamma-D-glutamyl-meso-2,6-diaminopimeloyl-D-alanyl-D-alanine + di-trans,octa-cis-undecaprenyl phosphate = di-trans,octa-cis-undecaprenyl diphospho-N-acetyl-alpha-D-muramoyl-L-alanyl-D-glutamyl-meso-2,6-diaminopimeloyl-D-alanyl-D-alanine + UMP [RHEA:28386]
Member: undecaprenyldiphospho-muramoylpentapeptide beta-N-acetylglucosaminyltransferase (EC 2.4.1.227). Genes: murG (BU52_23740, A0A081XM65)
  di-trans,octa-cis-undecaprenyl diphospho-N-acetyl-alpha-D-muramoyl-L-alanyl-D-glutamyl-meso-2,6-diaminopimeloyl-D-alanyl-D-alanine + UDP-N-acetyl-alpha-D-glucosamine = di-trans,octa-cis-undecaprenyl diphospho-[N-acetyl-alpha-D-glucosaminyl-(1->4)]-N-acetyl-alpha-D-muramoyl-L-alanyl-D-glutamyl-meso-2,6-diaminopimeloyl-D-alanyl-D-alanine + UDP + H(+) [RHEA:31227]
Member: lipid II isoglutaminyl synthase (glutamine-hydrolyzing) (EC 6.3.5.13); glutaminase (EC 3.5.1.2). Genes: gatD (BU52_17230, A0A081XQN4)
  beta-D-GlcNAc-(1->4)-Mur2Ac(oyl-L-Ala-gamma-D-Glu-L-Lys-D-Ala-D-Ala)-di-trans,octa-cis-undecaprenyl diphosphate + L-glutamine + ATP + H2O = beta-D-GlcNAc-(1->4)-Mur2Ac(oyl-L-Ala-D-isoglutaminyl-L-Lys-D-Ala-D-Ala)-di-trans,octa-cis-undecaprenyl diphosphate + L-glutamate + ADP + phosphate + H(+) [RHEA:57928]
  L-glutamine + H2O = L-glutamate + NH4(+) [RHEA:15889]
Member: lipid II isoglutaminyl synthase (glutamine-hydrolyzing) (EC 6.3.5.13). Genes: murT (BU52_17225, A0A081XQN3)
  beta-D-GlcNAc-(1->4)-Mur2Ac(oyl-L-Ala-gamma-D-Glu-L-Lys-D-Ala-D-Ala)-di-trans,octa-cis-undecaprenyl diphosphate + L-glutamine + ATP + H2O = beta-D-GlcNAc-(1->4)-Mur2Ac(oyl-L-Ala-D-isoglutaminyl-L-Lys-D-Ala-D-Ala)-di-trans,octa-cis-undecaprenyl diphosphate + L-glutamate + ADP + phosphate + H(+) [RHEA:57928]
  beta-D-GlcNAc-(1->4)-Mur2Ac(oyl-L-Ala-gamma-D-O-P-Glu-L-Lys-D-Ala-D-Ala)-di-trans,octa-cis-undecaprenyl diphosphate + NH4(+) = beta-D-GlcNAc-(1->4)-Mur2Ac(oyl-L-Ala-D-isoglutaminyl-L-Lys-D-Ala-D-Ala)-di-trans,octa-cis-undecaprenyl diphosphate + phosphate + H(+) [RHEA:57932]
  beta-D-GlcNAc-(1->4)-Mur2Ac(oyl-L-Ala-gamma-D-Glu-L-Lys-D-Ala-D-Ala)-di-trans,octa-cis-undecaprenyl diphosphate + ATP = beta-D-GlcNAc-(1->4)-Mur2Ac(oyl-L-Ala-gamma-D-O-P-Glu-L-Lys-D-Ala-D-Ala)-di-trans,octa-cis-undecaprenyl diphosphate + ADP [RHEA:59488]
Other members. Genes: BU52_32540 (A0A081XHM7), BU52_32545 (A0A081XHM8), BU52_12985 (A0A081XT21), BU52_13280 (A0A081XT79), BU52_09700 (A0A081XUP9), BU52_04410 (A0A081XXJ8)
